A KEGG organism pathway
Organism: Paenibacillus baekrokdamisoli (Prokaryotes > Bacteria > Bacilli > Paenibacillus)
Genes are placed on KEGG's reference pathway by orthology. The organism may not use every step.

Reactions:
alpha-Aminopropiononitrile => Alanine. alpha-Aminopropiononitrile + 2 H2O <=> Alanine + Ammonia (R03542, EC 3.5.5.1). Catalysed by nitrilase: Back11_31350.
gamma-Amino-gamma-cyanobutanoate => Glutamate. gamma-Amino-gamma-cyanobutanoate + 2 H2O <=> Glutamate + Ammonia (R01887, EC 3.5.5.1). Catalysed by nitrilase: Back11_31350.
Dhurrin => (S)-4-Hydroxymandelonitrile. Dhurrin + H2O <=> (S)-4-Hydroxymandelonitrile + beta-D-Glucose (R10035, EC 3.2.1.21). Catalysed by beta-glucosidase: Back11_02280, Back11_16860, Back11_20250, bglX (Back11_32290), Back11_43170.
Glycine <=> L-Serine. 5,10-Methylenetetrahydrofolate + Glycine + H2O <=> Tetrahydrofolate + L-Serine (R00945, EC 2.1.2.1). Catalysed by glycine hydroxymethyltransferase: glyA (Back11_51840).
Prunasin => Mandelonitrile. Prunasin + H2O <=> Mandelonitrile + D-Glucose (R02558, EC 3.2.1.21). Catalysed by beta-glucosidase: Back11_02280, Back11_16860, Back11_20250, bglX, Back11_43170.
Amygdalin => Prunasin. Prunasin + D-Glucose <=> Amygdalin + H2O (R02985, EC 3.2.1.21). Catalysed by beta-glucosidase: Back11_02280, Back11_16860, Back11_20250, bglX, Back11_43170.
Lotaustralin => (2R)-2-Hydroxy-2-methylbutanenitrile. Lotaustralin + H2O <=> (2R)-2-Hydroxy-2-methylbutanenitrile + beta-D-Glucose (R10039, EC 3.2.1.21). Catalysed by beta-glucosidase: Back11_02280, Back11_16860, Back11_20250, bglX, Back11_43170.
Linamarin => Acetone cyanohydrin. Linamarin + H2O <=> Acetone cyanohydrin + beta-D-Glucose (R10040, EC 3.2.1.21). Catalysed by beta-glucosidase: Back11_02280, Back11_16860, Back11_20250, bglX, Back11_43170.

This pathway is Cyanoamino acid metabolism - Paenibacillus baekrokdamisoli.
KEGG pathway pbk00460
Class: Metabolism > Metabolism of other amino acids
